MapMan bin: Cytoskeleton organisation > plastid movement > actin filament reorganisation factor (JAC1)
Species: Glycine max
Database: MapMan bin assignment (MapMan store resource 533)
Identifier: 20.5.6
Parent bin: Cytoskeleton organisation > plastid movement

Genes assigned to this bin (1):
- LOC100820002 (J domain-containing protein required for chloroplast accumulation response 1)
